Organism: Secundilactobacillus odoratitofui DSM 19909 = JCM 15043. Proteins placed by automatic annotation (unreviewed entries).

Sub-pathway: N(2)-acetyl-L-ornithine from L-glutamate
Step 1 of 4: amino-acid N-acetyltransferase (EC 2.3.1.1); glutamate N-acetyltransferase (EC 2.3.1.35). Genes: argJ (FD04_GL001401, A0A0R1LNC7)
  L-glutamate + acetyl-CoA = N-acetyl-L-glutamate + CoA + H(+) [RHEA:24292]
  N(2)-acetyl-L-ornithine + L-glutamate = N-acetyl-L-glutamate + L-ornithine [RHEA:15349]
Step 2 of 4: acetylglutamate kinase (EC 2.7.2.8). Genes: argB (FD04_GL001400, A0A0R1LNE1)
  N-acetyl-L-glutamate + ATP = N-acetyl-L-glutamyl 5-phosphate + ADP [RHEA:14629]
Step 3 of 4: N-acetyl-gamma-glutamyl-phosphate reductase (EC 1.2.1.38). Genes: argC (FD04_GL001402, A0A0R1M064)
  N-acetyl-L-glutamate 5-semialdehyde + phosphate + NADP(+) = N-acetyl-L-glutamyl 5-phosphate + NADPH + H(+) [RHEA:21588]

Sub-pathway: carbamoyl phosphate from bicarbonate
Step 1 of 1: carbamoyl-phosphate synthase (glutamine-hydrolyzing) (EC 6.3.5.5). Genes: carA (FD04_GL001036, A0A0R1LQG5), carA (FD04_GL002172, A0A0R1M281)
  hydrogencarbonate + L-glutamine + 2 ATP + H2O = carbamoyl phosphate + L-glutamate + 2 ADP + phosphate + 2 H(+) [RHEA:18633]
  L-glutamine + H2O = L-glutamate + NH4(+) [RHEA:15889]

Sub-pathway: L-arginine from L-ornithine and carbamoyl phosphate
Step 2 of 3: argininosuccinate synthase (EC 6.3.4.5). Genes: argG (FD04_GL001211, A0A0R1M2V9)
  L-citrulline + L-aspartate + ATP = 2-(N(omega)-L-arginino)succinate + AMP + diphosphate + H(+) [RHEA:10932]
Step 3 of 3: argininosuccinate lyase (EC 4.3.2.1). Genes: argH (FD04_GL001210, A0A0R1LQZ9)
  2-(N(omega)-L-arginino)succinate = fumarate + L-arginine [RHEA:24020]

Not placed at a step:
Other members. Genes: argR (FD04_GL000866, A0A0R1LPV5), argR (FD04_GL001251, A0A0R1LR40), argR (FD04_GL000969, A0A0R1LRA7)

Pathway: L-arginine biosynthesis (amino-acid biosynthesis) in Secundilactobacillus odoratitofui DSM 19909 = JCM 15043.
